Gluconeogenesis in Prevotella intermedia

Class: Carbohydrate biosynthesis. Proteins placed by automatic annotation (unreviewed entries).

Member: fructose-bisphosphatase (EC 3.1.3.11). Genes: fbp (D2S45_10740, A0A3R8N3C9)
  beta-D-fructose 1,6-bisphosphate + H2O = beta-D-fructose 6-phosphate + phosphate [RHEA:11064]
Member: glucose-6-phosphate isomerase (EC 5.3.1.9). Genes: pgi (D2S45_10505, A0A3R8G676)
  alpha-D-glucose 6-phosphate = beta-D-fructose 6-phosphate [RHEA:11816]
Member: triose-phosphate isomerase (EC 5.3.1.1). Genes: tpiA (D2S45_00670, A0A425VSC8)
  D-glyceraldehyde 3-phosphate = dihydroxyacetone phosphate [RHEA:18585]
Member: phosphoenolpyruvate carboxykinase (ATP) (EC 4.1.1.49). Genes: pckA (D2S45_02490, A0A3R8G7V1)
  oxaloacetate + ATP = phosphoenolpyruvate + ADP + CO2 [RHEA:18617]
